Organism: Arabidopsis thaliana
Source: PlantRegMap
Method: promoter motif matches that lie in conserved elements or pass the FunTFBS conservation filter

Targets with a functional binding site (FunTFBS) (181):
PSAH2, UMAMIT20, TBP2, LACS8, AT3G60540, AT4G32760, AT1G79630, AT4G25580, AT5G47900, AT1G78990, AT4G31080, SAT32, AT2G28490, PIF4, AT1G30290, NAC032, AT2G18340, PNC2, dNK, AT1G24330, AT5G39800, SULTR1;2, AT2G42560, AT1G74448, TPC1,
AT3G12320, RKD5, AT4G40011, AT2G38025, GolS3, LBD41, CBL1, AT4G10955, ACYB-2, BAM5, AT1G52220, ESE1, AT2G38740, EB1B, AT4G33467, AT2G05185, DHAR3, VHA-A, AT1G54500, AT1G27330, AT5G05965, AT5G64430, FEI1, AT1G71350, TES,
AT2G21300, CAP1, AT3G11590, RTFL17, PK1, AT1G57540, TFIIIA, BTS, MPK7, OPT3, AT4G29420, AT1G74450, AT3G59490, ZAT, AT1G53163, AT2G36895, AT5G50361, ROPGEF1, AT3G55573, AT1G28540, AT5G39790, ILL6, AT3G60897, RNEE/G, AT4G16190,
AT1G24320, ABCF2, AT3G62120, AT5G19875, NDB2, NOL, ILP1, AT1G15150, AT3G61826, AT5G66580, DGK1, SNRK2.7, CAC3, AT1G54840, AT1G15140, NET3C, AT1G31410, BUG22, AT4G31070, AT3G61827, AT3G27250, NF-YB3, DFR, PSBR, ERF2,
LSU3, AT5G47920, DAU2, AT1G19394, UGE5, AT5G07315, AT1G55220, AT5G60930, AT3G08670, AT2G39170, AT1G28530, AT2G04400, AT1G30300, AT5G50360, ASB1, AT3G59500, AT4G33890, ABCI20, AT3G53380, CCP1, TIC, FUG1, AT5G13240, AT3G48390, CAC1,
AT1G19396, AT2G46787, SHD, AT1G54850, ABCD1, AT2G30150, EXL2, AT3G08640, AT5G39570, AT4G12840, P58IPK, NF-YA1, AT1G19210, AT3G09060, AT1G19000, AT1G10350, AT1G25520, AT1G19110, MES8, AT5G43870, AT2G37750, rps15ae, AT1G21528, HOG1, AT4G16490,
AT1G15290, AT1G33612, GBSS1, LPPepsilon1, AT1G27700, JAZ7, AT1G67300, ALY1, RPT1A, AT4G12850, TRP1, AT5G02280, PRN, AT1G78895, AT4G16650, PRR9, SIP2, APC3, AT3G06780, AT3G27470, AT1G75490, AT3G08630, AT4G37480, RBCS2B, ECA4,
AT5G67140, AT3G52302, UGT85A2, PSBQ-2, AT5G60940, AT1G68620

Targets with a motif in a conserved element (719):
AT1G14490, ERD2, RGLG3, AT5G08580, BAM7, AT1G32760, JAZ3, AT1G12150, AT1G11960, MAN7, PUP16, RPE, AT2G26380, SDH2-2, MIR164c, AT1G33600, AT3G17250, WRKY2, AT2G46550, AT1G09870, AT4G16146, AT1G73120, AT5G35460, AtLEA4-1, AT3G11930,
DGR2, ATAF2, CDPK6, NAP1;4, AT2G24360, SBE2.1, AT5G48060, AT2G02410, SRF2, AT3G51470, ERF15, GSTL3, AT5G48465, ST2A, AT4G24100, AT1G23070, RBL, AT5G57345, SAL1, HIPP27, AT3G66652, BAM2, PSBP-1, PSB28, AT1G77660,
RS31a, AT1G12460, AT3G53040, AT4G27657, AT3G50860, NF-YB2, COL2, AT3G53775, ZF2, AT3G56370, EXPA2, VPS41, iqd21, PSBTN, AT1G14010, RAD23A, ORA59, TUB7, ACLB-1, AT2G22241, PSAE-1, ATCG01150, AT1G21920, AT3G13910, ALDH3I1,
CH1, AT5G16120, HSFA2, PER1, AT1G12160, MAPKKK18, WNK6, AT1G02660, NF-YB8, RAP2.10, AT1G33590, AT4G18810, AT1G08170, UVI4-LIKE, AT5G02950, SDH2-1, AT3G09570, AT2G16890, AT5G04090, MDA1, AOX2, AT5G24970, CPL2, MC7, TSPO,
AT4G25690, AT4G18230, AT1G15320, AT4G39404, AT3G19035, AT3G10260, AT3G55240, AT3G54130, AT1G13820, AT3G52110, AT5G24980, AT2G45730, SCPL49, AT4G01575, AT3G18360, AT4G15470, ANNAT1, AOC2, AT4G17560, AT4G11800, SKP2B, GB1, AFP2, KIN1, AT3G26910,
SOS5, AT2G47790, NHL25, I-2, AT3G48820, AT3G26440, AT3G13740, AT4G37895, AT3G17365, MEE40, AT5G18180, AT5G25240, AT5G09655, AT1G56220, PIL2, AT1G03520, AT1G65200, BEH4, RH20, AT5G44283, AT5G15190, AT3G07185, AT3G08840, AT3G08890, ERF1-2,
AT1G01240, AT2G43140, AT5G40800, AT5G13845, AT1G63420, AT4G00840, AT4G00810, AT4G12130, SPD1, AT5G02430, AT5G64180, AT1G53770, AT4G05070, AT1G50440, NAI2, ABCG25, AT3G07180, AT5G16800, IRX14-L, AIR12, AT3G27950, AT5G55950, FBA1, PP2A-2, AT2G34450,
AUR2, ABCF1, ABCA11, CPUORF47, MYB53, NCED3, AT1G77290, YLMG2, AT3G12385, AT3G26750, DWF5, LPA3, AT1G21770, psbC, INT1, BEE1, ISA3, GH9A3, AT4G23490, AOS, FHL, ARD4, AT5G61530, WNK3, XT2,
PSAH-1, PSBP-2, NUA, AT3G62110, AT4G36700, AT4G28290, AT1G19490, AT1G51400, AT2G36632, RD20, MYB92, AT1G11970, AT5G18200, AT1G15330, AIRP2, AT1G67792, AGP2, ftsh10, PHS1, FLC, AT1G73170, SBH2, AT3G61690, AT3G56580, AT2G27560,
AT2G36571, AT4G32290, LQY1, AT4G12680, AT1G75200, SS3, OLEO1, AT5G05210, AT1G63720, AT5G57790, AT1G48330, AT1G07590, AT1G76240, GSL1, AT3G07030, AT5G37340, AT1G18460, FBH3, ERF-1, AT4G05071, KDTA, AT4G37510, COR413-PM1, AT5G45410, AT1G63340,
ACC1, PSBO1, AT5G40790, IAA7, AT4G14270, GBF1, SD3, AT2G21720, UVI4, PRP40C, EXL4, AT4G38060, AAE17, ERF12, ALG3, IRX9-L, FBP, PLS, ENOC, AT2G31010, AT1G18360, AT2G36630, MIPS2, AT3G20720, NDF5,
HVA22D, CRF3, WIN2, IBR5, AT3G59670, AT1G22600, AT1G68650, AT1G79520, CHY1, AT3G54000, ABCG1, ARP5, PUM5, ICME-LIKE2, MIR164a, AT1G63370, AT1G07500, AT5G18190, ATCG00460, AT5G49100, AT4G16970, SNRK2.1, FDH, AT1G74929, OVA9,
AT1G55365, MUR3, TOPP3, AT1G19310, AT5G22470, AT5G13400, IAA14, AT1G71080, AT2G18090, CRD1, AT3G03150, AT1G33290, TZP, CLE27, TIM9, AT3G09330, LHCA1, AT1G52618, AT4G28703, AT4G17420, AT5G14500, AT5G57610, AT4G38670, MCM8, ATA27,
PAA2, AT5G61345, ATI1, AT3G62260, CGLD27, AT3G14595, SS1, AAE13, TBL22, AT3G50751, AT4G21926, AT1G69480, GSTU9, RBCS3B, AT4G38790, AT5G17040, AT3G58980, AT5G17233, AT4G01883, AT4G02120, AT5G51530, AT3G11150, CHIL, ATCG00980, AT1G66890,
AT5G18220, AAE3, AT2G42660, SCL8, PDIL1-1, AT4G23103, AT5G15265, AT3G55640, MIR408, AT1G63390, AT3G46920, LHCA2, SOT18, AT3G03680, CYTC-2, WRKY51, SMO2-1, PEN2, ABCA12, MTP11, ATAF1, AT2G34460, ABCA9, AT5G43260, AK-HSDH II,
AT3G54940, MIPS1, HSC70-1, AT2G47390, AT4G16000, HTA7, AT1G47980, SS4, ATB' ALPHA, PUB18, AT1G29060, ATERDJ3B, AT3G06868, AT1G75460, RBCS1A, PTF1, EMB3101, AT1G73050, AT1G75170, PDX1.2, AT1G47970, AT2G37800, AT5G40250, AT1G07660, PMSR4,
GLX1, BAG7, POD1, PHYB, EDA6, ZKT, AT4G01670, AT3G56920, AT5G55135, CRL, ERF4, AT3G03550, WIP2, AT5G11090, AT3G60690, SK21, MAPKKK13, AT5G37350, AT1G69330, ORA47, GIF3, AT4G01880, AT2G34620, NOGC1, AT5G05200,
AT2G44660, AT4G16500, UGT78D3, AT1G48120, AT1G69340, GTL1, FD1, AT1G63400, AT4G09012, AT4G39630, AT2G21860, AT1G18900, AAE7, AT5G13100, AT3G53830, AK-HSDH I, ATCG00450, GGT1, AT3G56050, TPPH, AT1G29310, AT5G38400, AT1G64470, GTE7, WRKY35,
AT1G01500, PIN4, AT1G71710, AT1G62590, CO, AT3G05260, AT1G61790, AT1G33610, AT1G14345, AT3G27210, IPK2a, AT5G17190, PIP5K9, AT3G53470, AT5G67220, AT3G03160, MDAR1, AT5G47400, AT3G02390, AT1G75000, AT2G42955, AT1G52615, TMAC2, AT5G05220, AT5G43100,
ANTR2, AT5G43770, TBL2, AT2G37650, PP2A, PP2-A15, AT1G74840, AT1G62863, UBC16, NF-YA9, FdC2, PSRP5, NACA3, EIN3, AT1G02670, PYD1, AT2G45434, INVH, AT3G15251, SCE1, DSI-1VOC, EMF1, PEX11D, AT3G24190, LHCB4.1,
FED A, AT4G18950, AT5G59080, SK13, AT1G62950, AT1G53560, AT3G51400, AT5G49120, TRFL9, BAT5, AT3G15250, COR27, ALDH6B2, AT5G63640, AT2G03630, AT2G16245, AT1G20110, RKP, AT1G20100, AT5G13770, AT2G07672, YUC8, TOM3, AT3G09670, KIN2,
BIM2, AT1G62620, MKK9, NAC102, AT5G61950, AT4G38781, RHD1, BT1, AT5G01260, AT4G16155, XBAT33, AT3G13130, AT5G40645, PHYD, CALS5, AT1G19660, AT4G08230, AT4G38780, AT4G29930, TPPJ, AT5G48675, AT5G51540, AT1G22860, TFIIS, HVA22B,
TKI1, AT1G79300, AT2G29070, ATMG01050, AT2G36885, AT5G11420, TPS2, AT2G38000, AT1G64140, RPL23AA, AT3G56330, ACR6, CLS, AT5G52815, AT1G67880, AT2G27570, AT1G52342, HAC12, AT3G48830, scpl20, AT2G45990, ZF14, GEA6, AT5G26200, AT4G10730,
EDL3, ARF16, AT3G13980, MT1A, AT5G63180, RTFL15, RHC1A, AT1G67310, AT1G67785, AT1G76570, EMB1303, CNI1, AT1G64142, MPK5, NAD-ME2, AT5G65850, SAE2, AT5G48470, GT72B1, AT1G49870, AT4G35850, WIP3, AT4G30780, HCEF1, NET4A,
ASG4, AT1G21680, GH9B1, DNF, HVA22K, AT5G02730, AT2G01422, RVE1, AT5G04460, AT2G35733, ERF8, AT1G54200, AT3G18950, ATTPPA, PRF5, CYP71B22, AT3G17580, ATCG00290, AT1G61780, MIR164b, MSRB1, ADH1, AOC3, AT5G17460, AT1G75620,
AT2G34186, AT1G55140, AT5G20190, AT3G18362, SIG4, AT5G65300, AT5G52420, AT3G29075, AT3G45230, HSFA1E, BUB3.1, Fes1B, AT4G39838, AT5G64780, AT3G06670, ftsh4, AT3G12390, BETA-OHASE 2, AT2G35738, XLG1, AT1G55265, SAC8, AT5G51812, AT3G07250, AT1G32410,
AT1G75210, AT1G71090, AT3G08762, AT1G12630, AT5G50100, AT2G29654, AT5G65840, AT1G63380, LETM1, PPa6, NFC5, RGP2, AT5G64170, NAC025, CAT8, AT2G43480, AT4G31310, AT1G20670, ATOEP16-2, NUDT16, AT1G18740, ABCG16, AT5G25100, PMR5, HSD5,
AT4G13590, AT5G64220, NHO1, AFP3, AT5G08570, AT1G68440, AT5G01075, RRTF1, AT5G15845, AT4G25692, CBL9, AT4G11730, AT5G01881, AT1G03050, TPPE, EPC1, AT1G67700, RING1A, AT1G22850, AT1G70480, RHA2B, AT5G66810, AT1G79290, AT5G06043, TIL,
PSBO2, AT2G25890, AT1G02990, AT1G76220, AT1G24530, AT1G04560, AT5G66050, SARA1A, CP12-1, ATH13, XERO1, AT2G39860, AT4G23050, PIL6, AT5G52820, AT2G37320, AT1G73860, AT1G80530, AT1G57600

Regulon: SPT targets
Transcription factor gene: AT4G36930
Family: bHLH
Product: basic helix-loop-helix (bHLH) DNA-binding superfamily protein
